S-adenosyl-L-methionine biosynthesis in Camelus dromedarius

Class: Amino-acid biosynthesis. Proteins placed by automatic annotation (unreviewed entries).

Sub-pathway: S-adenosyl-L-methionine from L-methionine
Step 1 of 1: methionine adenosyltransferase (EC 2.5.1.6). Genes: Cadr_000030002 (A0A5N4CCM9), Cadr_000009047 (A0A5N4DKU4)
  L-methionine + ATP + H2O = S-adenosyl-L-methionine + phosphate + diphosphate [RHEA:21080]
